Pathway: Valine, leucine and isoleucine degradation - Shinella sp. HZN7
KEGG pathway shz00280
Organism: Shinella sp. HZN7 (Prokaryotes > Bacteria > Alphaproteobacteria > Shinella)
Derived from the reference map by orthology, which does not show that the pathway is active here.
Class: Metabolism > Amino acid metabolism

Propanoyl-CoA metabolism, propanoyl-CoA => succinyl-CoA (module M00741, complete in this genome):
(1) Propanoyl-CoA => (S)-Methylmalonyl-CoA. ATP + Propanoyl-CoA + HCO3- <=> ADP + Orthophosphate + (S)-Methylmalonyl-CoA (R01859, EC 6.4.1.3). Catalysed by propionyl-CoA carboxylase alpha subunit: shn_26790; propionyl-CoA carboxylase beta subunit: shn_26800; acetyl-CoA/propionyl-CoA/long-chain acyl-CoA carboxylase, biotin carboxylase, biotin carboxyl carrier protein: shn_23760.
(2) (S)-Methylmalonyl-CoA <=> (R)-Methylmalonyl-CoA. (R)-Methylmalonyl-CoA <=> (S)-Methylmalonyl-CoA (R02765, EC 5.1.99.1). Catalysed by methylmalonyl-CoA/ethylmalonyl-CoA epimerase: shn_26780.
(3) (R)-Methylmalonyl-CoA <=> Succinyl-CoA (R00833, EC 5.4.99.2). Catalysed by methylmalonyl-CoA mutase: shn_26785.

Leucine degradation, leucine => acetoacetate + acetyl-CoA (module M00036, partly present):
(1) L-Leucine <=> 4-Methyl-2-oxopentanoate. L-Leucine + 2-Oxoglutarate <=> 4-Methyl-2-oxopentanoate + L-Glutamate (R01090, EC 2.6.1.42). Catalysed by branched-chain amino acid aminotransferase: shn_12455, shn_12755.
(2) 4-Methyl-2-oxopentanoate + Enzyme N6-(lipoyl)lysine => [Dihydrolipoyllysine-residue (2-methylpropanoyl)transferase] S-(3-methylbutanoyl)dihydrolipoyllysine. 4-Methyl-2-oxopentanoate + Thiamin diphosphate <=> 3-Methyl-1-hydroxybutyl-ThPP + CO2 (R07601, EC 1.2.4.4). Catalysed by 2-oxoisovalerate dehydrogenase E1 component subunit alpha: shn_32700; 2-oxoisovalerate dehydrogenase E1 component subunit beta: shn_32695; 2-oxoisovalerate dehydrogenase E1 component: shn_32490. Then: 3-Methyl-1-hydroxybutyl-ThPP + Enzyme N6-(lipoyl)lysine <=> [Dihydrolipoyllysine-residue (2-methylpropanoyl)transferase] S-(3-methylbutanoyl)dihydrolipoyllysine + Thiamin diphosphate (R07602, EC 1.2.4.4). Catalysed by 2-oxoisovalerate dehydrogenase E1 component subunit alpha: shn_32700; 2-oxoisovalerate dehydrogenase E1 component subunit beta: shn_32695; 2-oxoisovalerate dehydrogenase E1 component: shn_32490.
(3) [Dihydrolipoyllysine-residue (2-methylpropanoyl)transferase] S-(3-methylbutanoyl)dihydrolipoyllysine => 3-Methylbutanoyl-CoA + Enzyme N6-(dihydrolipoyl)lysine. Reaction R04097. No gene is listed for this step.
(4) Enzyme N6-(dihydrolipoyl)lysine => Enzyme N6-(lipoyl)lysine. Enzyme N6-(dihydrolipoyl)lysine + NAD+ <=> Enzyme N6-(lipoyl)lysine + NADH + H+ (R07618, EC 1.8.1.4). Catalysed by dihydrolipoyl dehydrogenase: shn_09735, shn_32685, shn_18595, shn_22410.
(5) From the product of step 3: 3-Methylbutanoyl-CoA => 3-Methylcrotonyl-CoA. 3-Methylbutanoyl-CoA + FAD <=> 3-Methylcrotonyl-CoA + FADH2 (R04095, EC 1.3.8.4, 1.3.8.7). Catalysed by acyl-CoA dehydrogenase: shn_32925, shn_33395, shn_12100; isovaleryl-CoA dehydrogenase: shn_01085.
(6) 3-Methylcrotonyl-CoA => 3-Methylglutaconyl-CoA. ATP + 3-Methylcrotonyl-CoA + HCO3- <=> ADP + Orthophosphate + 3-Methylglutaconyl-CoA (R04138, EC 6.4.1.4). Catalysed by 3-methylcrotonyl-CoA carboxylase alpha subunit: shn_01100; 3-methylcrotonyl-CoA carboxylase beta subunit: shn_01090.
(7) 3-Methylglutaconyl-CoA <=> (S)-3-Hydroxy-3-methylglutaryl-CoA. (S)-3-Hydroxy-3-methylglutaryl-CoA <=> 3-Methylglutaconyl-CoA + H2O (R02085, EC 4.2.1.18). Catalysed by methylglutaconyl-CoA hydratase: shn_01110.
(8) (S)-3-Hydroxy-3-methylglutaryl-CoA => Acetoacetate. (S)-3-Hydroxy-3-methylglutaryl-CoA <=> Acetyl-CoA + Acetoacetate (R01360, EC 4.1.3.4). Catalysed by hydroxymethylglutaryl-CoA lyase: shn_02735, shn_01105.

Further reactions:
- 3-Methyl-2-oxobutanoic acid + Thiamin diphosphate => 2-Methyl-1-hydroxypropyl-ThPP. 3-Methyl-2-oxobutanoic acid + Thiamin diphosphate <=> 2-Methyl-1-hydroxypropyl-ThPP + CO2 (R07599, EC 1.2.4.4). Catalysed by 2-oxoisovalerate dehydrogenase E1 component subunit alpha: shn_32700; 2-oxoisovalerate dehydrogenase E1 component subunit beta: shn_32695; 2-oxoisovalerate dehydrogenase E1 component: shn_32490.
- 2-Methyl-1-hydroxypropyl-ThPP + Enzyme N6-(lipoyl)lysine <=> [Dihydrolipoyllysine-residue (2-methylpropanoyl)transferase] S-(2-methylpropanoyl)dihydrolipoyllysine + Thiamin diphosphate (R07600, EC 1.2.4.4). Catalysed by 2-oxoisovalerate dehydrogenase E1 component subunit alpha: shn_32700; 2-oxoisovalerate dehydrogenase E1 component subunit beta: shn_32695; 2-oxoisovalerate dehydrogenase E1 component: shn_32490.
- (S)-3-Methyl-2-oxopentanoic acid + Thiamin diphosphate => 2-Methyl-1-hydroxybutyl-ThPP. (S)-3-Methyl-2-oxopentanoic acid + Thiamin diphosphate <=> 2-Methyl-1-hydroxybutyl-ThPP + CO2 (R07603, EC 1.2.4.4). Catalysed by 2-oxoisovalerate dehydrogenase E1 component subunit alpha: shn_32700; 2-oxoisovalerate dehydrogenase E1 component subunit beta: shn_32695; 2-oxoisovalerate dehydrogenase E1 component: shn_32490.
- Enzyme N6-(lipoyl)lysine + 2-Methyl-1-hydroxybutyl-ThPP => [Dihydrolipoyllysine-residue (2-methylpropanoyl)transferase] S-(2-methylbutanoyl)dihydrolipoyllysine + Thiamin diphosphate. 2-Methyl-1-hydroxybutyl-ThPP + Enzyme N6-(lipoyl)lysine <=> [Dihydrolipoyllysine-residue (2-methylpropanoyl)transferase] S-(2-methylbutanoyl)dihydrolipoyllysine + Thiamin diphosphate (R07604, EC 1.2.4.4). Catalysed by 2-oxoisovalerate dehydrogenase E1 component subunit alpha: shn_32700; 2-oxoisovalerate dehydrogenase E1 component subunit beta: shn_32695; 2-oxoisovalerate dehydrogenase E1 component: shn_32490.
- (S)-2-Methylbutanoyl-CoA => 2-Methylbut-2-enoyl-CoA. (S)-2-Methylbutanoyl-CoA + Acceptor <=> 2-Methylbut-2-enoyl-CoA + Reduced acceptor (R03172, EC 1.3.8.1, 1.3.8.7). Catalysed by butyryl-CoA dehydrogenase: shn_32705; acyl-CoA dehydrogenase: shn_32925, shn_33395, shn_12100.
- 2-Methylbut-2-enoyl-CoA => (2S,3S)-3-Hydroxy-2-methylbutanoyl-CoA. (2S,3S)-3-Hydroxy-2-methylbutanoyl-CoA <=> 2-Methylbut-2-enoyl-CoA + H2O (R04204, EC 4.2.1.17). Catalysed by enoyl-CoA hydratase: shn_22395; 3-hydroxyacyl-CoA dehydrogenase / enoyl-CoA hydratase / 3-hydroxybutyryl-CoA epimerase: shn_00690.
- (2S,3S)-3-Hydroxy-2-methylbutanoyl-CoA <=> 2-Methylacetoacetyl-CoA. (2S,3S)-3-Hydroxy-2-methylbutanoyl-CoA + NAD+ <=> 2-Methylacetoacetyl-CoA + NADH + H+ (R04203, EC 1.1.1.35). Catalysed by 3-hydroxyacyl-CoA dehydrogenase / enoyl-CoA hydratase / 3-hydroxybutyryl-CoA epimerase: shn_00690.
- Acetyl-CoA <=> Acetoacetyl-CoA. 2 Acetyl-CoA <=> CoA + Acetoacetyl-CoA (R00238, EC 2.3.1.9). Catalysed by acetyl-CoA C-acetyltransferase: shn_19355, shn_32710, shn_00695, shn_04140, shn_20360.
- 2-Methylpropanoyl-CoA => 2-Methylprop-2-enoyl-CoA. 2-Methylpropanoyl-CoA + Acceptor <=> 2-Methylprop-2-enoyl-CoA + Reduced acceptor (R02661, EC 1.3.8.1, 1.3.8.7). Catalysed by butyryl-CoA dehydrogenase: shn_32705; acyl-CoA dehydrogenase: shn_32925, shn_33395, shn_12100.
- 2-Methylprop-2-enoyl-CoA => (S)-3-Hydroxyisobutyryl-CoA. 2-Methylprop-2-enoyl-CoA + H2O <=> (S)-3-Hydroxyisobutyryl-CoA (R04224, EC 4.2.1.17). Catalysed by enoyl-CoA hydratase: shn_22395; 3-hydroxyacyl-CoA dehydrogenase / enoyl-CoA hydratase / 3-hydroxybutyryl-CoA epimerase: shn_00690.
- (S)-3-Hydroxyisobutyrate <=> (S)-Methylmalonate semialdehyde. (S)-3-Hydroxyisobutyrate + NAD+ <=> (S)-Methylmalonate semialdehyde + NADH + H+ (R05066, EC 1.1.1.31). Catalysed by 3-hydroxyisobutyrate dehydrogenase: shn_08045, shn_29410, shn_32675.
- (S)-Methylmalonate semialdehyde => Methylmalonate. (S)-Methylmalonate semialdehyde + NAD+ + H2O <=> Methylmalonate + NADH + H+ (R03869, EC 1.2.1.3). Catalysed by aldehyde dehydrogenase (NAD+): shn_17265.
- 3-Methylcrotonyl-CoA <=> 3-Hydroxyisovaleryl-CoA. 3-Hydroxyisovaleryl-CoA <=> 3-Methylcrotonyl-CoA + H2O (R04137, EC 4.2.1.17). Catalysed by enoyl-CoA hydratase: shn_22395; 3-hydroxyacyl-CoA dehydrogenase / enoyl-CoA hydratase / 3-hydroxybutyryl-CoA epimerase: shn_00690.
- Acetoacetate <=> Acetoacetyl-CoA. Succinyl-CoA + Acetoacetate <=> Succinate + Acetoacetyl-CoA (R00410, EC 2.8.3.5). Catalysed by 3-oxoacid CoA-transferase subunit A: shn_17410; 3-oxoacid CoA-transferase subunit B: shn_17415.
- Acetoacetate => Acetoacetyl-CoA. ATP + Acetoacetate + CoA <=> AMP + Diphosphate + Acetoacetyl-CoA (R01357, EC 6.2.1.16). Catalysed by acetoacetyl-CoA synthetase: shn_01895.
- L-Valine <=> 3-Methyl-2-oxobutanoic acid. L-Valine + 2-Oxoglutarate <=> 3-Methyl-2-oxobutanoic acid + L-Glutamate (R01214, EC 2.6.1.42). Catalysed by branched-chain amino acid aminotransferase: shn_12455, shn_12755.
- 2-Methyl-3-oxopropanoate => Propanoyl-CoA. 2-Methyl-3-oxopropanoate + CoA + NAD+ <=> Propanoyl-CoA + CO2 + NADH + H+ (R00922, EC 1.2.1.27). Catalysed by malonate-semialdehyde dehydrogenase (acetylating) / methylmalonate-semialdehyde dehydrogenase: shn_01955.
- L-Isoleucine <=> (S)-3-Methyl-2-oxopentanoic acid. L-Isoleucine + 2-Oxoglutarate <=> (S)-3-Methyl-2-oxopentanoic acid + L-Glutamate (R02199, EC 2.6.1.42). Catalysed by branched-chain amino acid aminotransferase: shn_12455, shn_12755.
- L-3-Aminoisobutanoate <=> (S)-Methylmalonate semialdehyde. L-Alanine + (S)-Methylmalonate semialdehyde <=> Pyruvate + L-3-Aminoisobutanoate (R04187, EC 2.6.1.18). Catalysed by beta-alanine--pyruvate transaminase: shn_13250, shn_02095.

Modules complete in this genome:
- Propanoyl-CoA metabolism, propanoyl-CoA => succinyl-CoA (M00741)
